cinnamate esters biosynthesis

Organism: Mimulus guttatus
Source: MguttatusCyc enzyme list, placed on PMN pathways by enzyme name (computationally predicted pathway/genome database)

Steps:
1. UDP-α-D-glucose + trans-cinnamate => UDP + trans-cinnamoyl-β-D-glucoside (EC 2.4.1.177; CINNAMATE-GLUCOSYLTRANSFERASE-RXN)
   enzyme: trans-cinnamate glucosyltransferase, encoded by Migut.B00372, Migut.B00373, Migut.H00135

Genes (3): Migut.B00372, Migut.B00373, Migut.H00135

Identifier: PWY-5968
Pathway class: Cinnamate Biosynthesis
Evidence in the reference record: computational

Summary (from the reference record of this pathway):
Fragaria x ananassa fruits accumulate cinnamoyl glucose esters during fruit ripening. These esters may be the precursors of the extensive secondary metabolites that contribute to aroma and flavor of the fully ripe fruits. These glucosides either serves as storage compounds, activated intermediates or as bioactive defense compounds [PMID 17323078]. In Vanilla planifolia cultures, the induction of UDP-glc;trans cinnamic acid glucosyl-transferase happens after 24 hours after being elicited with kinetin [PMID 16668858]. trans-cinnamoyl-β-D-glucoside is an intermediate in the chlorogenic acid biosynthesis of Ipomoea batatas [PMID 6231280].
